DTDP-L-rhamnose biosynthesis in Candidatus Liberibacter africanus PTSAPSY

Class: Carbohydrate biosynthesis. Proteins placed by automatic annotation (unreviewed entries).

Member: dTDP-4-dehydrorhamnose 3,5-epimerase (EC 5.1.3.13). Genes: G293_04185 (A0A0G3I3M6)
  dTDP-4-dehydro-6-deoxy-alpha-D-glucose = dTDP-4-dehydro-beta-L-rhamnose [RHEA:16969]
Member: dTDP-4-dehydrorhamnose reductase (EC 1.1.1.133). Genes: G293_04195 (A0A0G3I7G5)
  dTDP-beta-L-rhamnose + NADP(+) = dTDP-4-dehydro-beta-L-rhamnose + NADPH + H(+) [RHEA:21796]
